Organism: Glycine max
Source: MapMan bin assignment (MapMan store resource 533)

Genes assigned to this bin (4):
LOC100782483, LOC100799584, LOC100788371, LOC100792593

MapMan bin: Protein homeostasis > ubiquitin-proteasome system > N-degron pathways > Pro/N-degron pathway > GID ubiquitination complex > ubiquitin ligase component GID2
Identifier: 19.2.1.3.1.2
Parent bin: Protein homeostasis > ubiquitin-proteasome system > N-degron pathways > Pro/N-degron pathway > GID ubiquitination complex
